A KEGG organism pathway
Organism: Parvularcula bermudensis (Prokaryotes > Bacteria > Alphaproteobacteria > Parvularcula)
Derived from the reference map by orthology, which does not show that the pathway is active here.
Only part of this genome's gene assignments is listed here.

[Reactions]
- di-trans,poly-cis-Undecaprenyl diphosphate => di-trans,poly-cis-Undecaprenyl phosphate. di-trans,poly-cis-Undecaprenyl diphosphate + H2O <=> di-trans,poly-cis-Undecaprenyl phosphate + Orthophosphate (R05627, EC 3.6.1.27). Catalysed by undecaprenyl-diphosphatase: PB2503_06382.
- UDP-N-acetyl-D-glucosamine + di-trans,poly-cis-Undecaprenyl phosphate => N-Acetyl-alpha-D-glucosaminyl-diphospho-ditrans,octacis-undecaprenol. UDP-N-acetyl-D-glucosamine + di-trans,poly-cis-Undecaprenyl phosphate <=> N-Acetyl-alpha-D-glucosaminyl-diphospho-ditrans,octacis-undecaprenol + UMP (R12859, EC 2.7.8.33). Catalysed by UDP-GlcNAc:undecaprenyl-phosphate/decaprenyl-phosphate GlcNAc-1-phosphate transferase: PB2503_09814.

The pathway described above: Teichoic acid biosynthesis - Parvularcula bermudensis
KEGG pathway pbr00552
Class: Metabolism > Glycan biosynthesis and metabolism
